Protein homeostasis > proteolysis > metallopeptidase activities > M48 families > zinc metalloprotease (OMA1)
Solanum tuberosum, MapMan bin assignment (PLAZA 5.0)

Identifier: 19.4.5.5.3
Parent bin: Protein homeostasis > proteolysis > metallopeptidase activities > M48 families

Genes assigned to this bin (1):
- LOC102601487 (uncharacterized LOC102601487)
